A KEGG organism pathway
Organism: Natrinema thermotolerans (Prokaryotes > Archaea > Methanobacteriota > Natrinema)
Derived from the reference map by orthology, which does not show that the pathway is active here.

## Genes
- DVR14_09050: recombinase RecJ [K07462; EC 3.1.-.-]
- DVR14_07330: single-stranded DNA binding protein [K07466]

Name of this pathway: Homologous recombination - Natrinema thermotolerans
KEGG pathway hjt03440
Class: Genetic Information Processing > Replication and repair

Homologous recombination (HR) is essential for the accurate repair of DNA double-strand breaks (DSBs), potentially lethal lesions. HR takes place in the late S-G2 phase of the cell cycle and involves the generation of a single-stranded region of DNA, followed by strand invasion, formation of a Holliday junction, DNA synthesis using the intact strand as a template, branch migration and resolution. It is investigated that RecA/Rad51 family proteins play a central role. The breast cancer susceptibility protein Brca2 and the RecQ helicase BLM (Bloom syndrome mutated) are tumor suppressors that maintain genome integrity, at least in part, through HR.
